EMBL GEMs Dethiosulfatarculus sandiegensis SPR: TCA cycle
Organism: Dethiosulfatarculus sandiegensis SPR
3 reactions and 3 genes.
The model file names no subsystems; reactions are grouped by the subsystem or pathway that their identifiers have in BiGG, VMH, KEGG or MetaCyc, so a group may be only a fragment of its pathway.

1. Pyruvate carboxylase, EC 6.4.1.1
   ATP + Bicarbonate + Pyruvate -> ADP + H+ + Oxaloacetate + Phosphate  (cytosol)
   Genes: WP_052515525.1

2. Pyruvate dehydrogenase (dihydrolipoamide dehydrogenase) reversible, EC 1.8.1.4
   NAD+ + Dihydrolipoamide -> H+ + NADH + Lipoamide  (cytosol)
   Genes: WP_044351311.1 or WP_044352378.1

3. Oxoglutarate dehydrogenase (lipoamide), EC 1.2.4.2
   2-Oxoglutarate + H+ + Lipoamide <-> CO2 + S Succinyldihydrolipoamide  (cytosol)

Genes: WP_052515525.1, WP_044351311.1, WP_044352378.1